Cell cycle organisation > cytokinesis > phragmoplast microtubule organization > microtubule plus-end-tracking protein (EB1)
Actinidia chinensis, MapMan bin assignment (PLAZA 5.0)

Identifier: 13.4.3.1
Parent bin: Cell cycle organisation > cytokinesis > phragmoplast microtubule organization

Genes assigned to this bin (6):
Actinidia04906, Actinidia16461, Actinidia03811, Actinidia36465, Actinidia19043, Actinidia12021
